Chromatin organisation > nucleosome remodeling > INO80 chromatin remodeling complex > component ARP5
Anthoceros agrestis, MapMan bin assignment (PLAZA 5.0)

Identifier: 12.4.3.2
Parent bin: Chromatin organisation > nucleosome remodeling > INO80 chromatin remodeling complex

Genes assigned to this bin (1):
- AagrBONN_evm.TU.Sc2ySwM_368.1404
